Organism: Stakelama pacifica. Proteins placed by automatic annotation (unreviewed entries).

Sub-pathway: 5-phospho-alpha-D-ribose 1-diphosphate from D-ribose 5-phosphate (route I)
Step 1 of 1: ribose-phosphate diphosphokinase (EC 2.7.6.1). Genes: prs (EV664_105113, A0A4R6FMU8)
  D-ribose 5-phosphate + ATP = 5-phospho-alpha-D-ribose 1-diphosphate + AMP + H(+) [RHEA:15609]

Pathway: 5-phospho-alpha-D-ribose 1-diphosphate biosynthesis (metabolic intermediate biosynthesis) in Stakelama pacifica.
